FAD biosynthesis in Phyllobacterium pellucidum

Class: Cofactor biosynthesis. Proteins placed by automatic annotation (unreviewed entries).

Sub-pathway: FAD from FMN
Step 1 of 1: FAD synthase (EC 2.7.7.2); riboflavin kinase (EC 2.7.1.26). Genes: HQ945_04280 (A0A849VN53)
  FMN + ATP + H(+) = FAD + diphosphate [RHEA:17237]
  riboflavin + ATP = FMN + ADP + H(+) [RHEA:14357]
